One subsystem of EMBL GEMs Mycobacterium insubricum DSM 45130, a genome-scale metabolic model of Mycobacterium insubricum DSM 45130: 13 reactions and 12 genes.
The model file names no subsystems; reactions are grouped by the subsystem or pathway that their identifiers have in BiGG, VMH, KEGG or MetaCyc, so a group may be only a fragment of its pathway.

1. Glycolaldehyde dehydrogenase, EC 1.2.1.21
   Glycolaldehyde + H2O + NAD+ -> Glycolate + 2 H+ + NADH  (cytosol)
   Genes: WP_083029627.1 or WP_083030954.1

2. 2-amino-4-hydroxy-6-hydroxymethyldihydropteridine diphosphokinase
   ATP + 2 Amino 4 hydroxy 6 hydroxymethyl 7 8 dihydropteridine -> AMP + H+ + 2 Amino 4 hydroxy 6 hydroxymethyl 7 8 dihydropteridine diphosphate  (cytosol)
   Genes: WP_083033663.1

3. Dihydropteroate synthase, EC 2.5.1.15
   4-Aminobenzoate + 2 Amino 4 hydroxy 6 hydroxymethyl 7 8 dihydropteridine diphosphate -> Dihydropteroate + Diphosphate  (cytosol)
   Genes: WP_083029222.1 or WP_083033675.1

4. Dihydrofolate reductase
   7,8-Dihydrofolate + NADP+ <-> NADPH + Folate  (cytosol)

5. Folate reductase, EC 1.5.1.3
   NADPH + Folate -> 7,8-Dihydrofolate + NADP+  (cytosol)
   Genes: WP_083029679.1

6. Aminomethyltransferase, EC 2.1.2.10
   5-Formyltetrahydrofolate + H+ -> H2O + 5,10-Methenyltetrahydrofolate  (cytosol)
   Genes: WP_083033831.1

7. Methenyltetrahydrofolate cyclohydrolase, EC 3.5.4.9
   H2O + 5,10-Methenyltetrahydrofolate <-> 10-Formyltetrahydrofolate + H+  (cytosol)
   Genes: WP_083031120.1

8. Formyltetrahydrofolate deformylase, EC 3.5.1.10
   10-Formyltetrahydrofolate + H2O -> Formate + H+ + 5,6,7,8-Tetrahydrofolate  (cytosol)
   Genes: WP_083029479.1

9. Glycine Cleavage System, EC 2.1.2.10
   Glycine + NAD+ + 5,6,7,8-Tetrahydrofolate -> CO2 + 5,10-Methylenetetrahydrofolate + NADH + Ammonium  (cytosol)
   Genes: WP_083028990.1

10. Methylenetetrahydrofolate dehydrogenase (NADP), EC 1.5.1.5
   5,10-Methylenetetrahydrofolate + NADP+ <-> 5,10-Methenyltetrahydrofolate + NADPH  (cytosol)
   Genes: WP_083031120.1

11. Tetrahydrofolate aminomethyltransferase, EC 2.1.2.10
   H2O + 5,10-Methenyltetrahydrofolate -> 5-Formyltetrahydrofolate + H+  (cytosol)
   Genes: WP_083029305.1

12. 5 formethyltetrahydrofolate cyclo ligase, EC 6.3.3.2
   5-Formyltetrahydrofolate + ATP -> ADP + 5,10-Methenyltetrahydrofolate + Phosphate  (cytosol)
   Genes: WP_083029433.1

13. Methylenetetrahydrofolate dehydrogenase  NAD, EC 1.5.1.15
   5,10-Methylenetetrahydrofolate + NAD+ -> 5,10-Methenyltetrahydrofolate + NADH  (cytosol)
   Genes: WP_083031120.1

Subsystem: Folate Metabolism